Phosphoinositides biosynthesis in Capsella grandiflora

Organism: Capsella grandiflora. PlantSEED functional roles with their genes and reactions; genes were assigned by protein similarity to curated Arabidopsis enzymes.

Inositol-1-phosphate synthase (EC 5.5.1.4)
  genes: Cagra.1393s0004.1, Cagra.5414s0004.1, Cagra.1085s0042.1
  alpha-D-Glucose 6-phosphate => Inositol 3-phosphate
Inositol-1-monophosphatase (EC 3.1.3.25)
  genes: Cagra.1194s0016.1
  H2O + Inositol 3-phosphate => Phosphate + L-Inositol
CDP-diacylglycerol--inositol 3-phosphatidyltransferase (EC 2.7.8.11)
  genes: Cagra.7254s0013.1
  L-Inositol + CDPDIACYLGLYCEROL <=> CMP + H+ + L-1-phosphatidyl-inositols
Phosphatidylinositol 3-kinase (EC 2.7.1.137)
  genes: Cagra.2733s0005.1
  ATP + L-1-phosphatidyl-inositols <=> ADP + H+ + CPD-177
Phosphatidylinositol 4-kinase alpha (EC 2.7.1.67)
  genes: Cagra.5770s0007.1, Cagra.3641s0015.1
  ATP + L-1-phosphatidyl-inositols <=> ADP + H+ + CPD-1108
Phosphatidylinositol 4-kinase beta (EC 2.7.1.67)
  genes: Cagra.0248s0088.1, Cagra.1365s0107.1
  ATP + L-1-phosphatidyl-inositols <=> ADP + H+ + CPD-1108
Phophatidylinositol-4-phosphate 5-kinase (EC 2.7.1.68)
  genes: Cagra.2858s0002.1, Cagra.0096s0060.1, Cagra.15036s0064.1, Cagra.1216s0005.1, Cagra.2991s0051.1, Cagra.4686s0002.1, Cagra.1642s0085.1, Cagra.1968s0087.1, Cagra.0578s0026.1, Cagra.1707s0021.1, Cagra.1372s0006.1
  ATP + CPD-1108 <=> ADP + H+ + PHOSPHATIDYL-MYO-INOSITOL-45-BISPHOSPHA

Class: Lipids

MetaCyc pathways covered: myo-inositol biosynthesis; 3-phosphoinositide biosynthesis